Organism: Mus musculus (translated from human by orthology)
Evidence: text mining, prediction, high-throughput screens or automatic expansion of pathway diagrams; not curated as such by hand

Text-mined or predicted regulation:
- Runx1 regulates transcription of [this gene product] [PAZAR, DoRothEA confidence D; PMID 20019798]
- Transcription factors without a cited paper, each regulates transcription of [this gene product]: Brca1, Nrf1, Zbtb33 [ENCODE-proximal]; Cebpa, Ctcf, E2f4, Egr1, Fos, Znf263 [PAZAR, DoRothEA confidence D]; Ets1 [ENCODE-proximal, PAZAR, DoRothEA confidence D]; Foxa1, Foxa2, Tcf4 [ENCODE-distal]; Stat1 [ARACNe-GTEx, PAZAR, DoRothEA confidence D]

Target: Tmem209
Identifier: Q8BRG8
Protein name: Transmembrane protein 209